Organism: Flavobacterium succinicans. Proteins placed by automatic annotation (unreviewed entries).

Member: D-alanine--D-alanine ligase (EC 6.3.2.4). Genes: ddlB (FLB_08270, A0A199XUI2), ddl (SAMN05444143_103203, A0A1I4UJN4)
  2 D-alanine + ATP = D-alanyl-D-alanine + ADP + phosphate + H(+) [RHEA:11224]
Member: UDP-N-acetylmuramate dehydrogenase (EC 1.3.1.98). Genes: murB (FLB_04750, A0A199XSA3), murB (SAMN05444143_10888, A0A1I4X7X5)
  UDP-N-acetyl-alpha-D-muramate + NADP(+) = UDP-N-acetyl-3-O-(1-carboxyvinyl)-alpha-D-glucosamine + NADPH + H(+) [RHEA:12248]
Member: glutamate racemase (EC 5.1.1.3). Genes: murI (FLB_26040, A0A199XMH8), murI (SAMN05444143_101554, A0A1I4RXL3)
  L-glutamate = D-glutamate [RHEA:12813]
Member: UDP-N-acetylmuramoyl-L-alanine--D-glutamate ligase (EC 6.3.2.9). Genes: murD (FLB_27040, A0A199XN02), murD (SAMN05444143_11447, A0A1I4Z9Y7)
  UDP-N-acetyl-alpha-D-muramoyl-L-alanine + D-glutamate + ATP = UDP-N-acetyl-alpha-D-muramoyl-L-alanyl-D-glutamate + ADP + phosphate + H(+) [RHEA:16429]
Member: UDP-N-acetylglucosamine 1-carboxyvinyltransferase (EC 2.5.1.7). Genes: murA (FLB_05730, A0A199XSV3), murA (SAMN05444143_10848, A0A1I4X633)
  phosphoenolpyruvate + UDP-N-acetyl-alpha-D-glucosamine = UDP-N-acetyl-3-O-(1-carboxyvinyl)-alpha-D-glucosamine + phosphate [RHEA:18681]
Member: UDP-N-acetylmuramate--L-alanine ligase (EC 6.3.2.8). Genes: murC (FLB_27070, A0A199XMS7), murC (SAMN05444143_11444, A0A1I4Z9Z8)
  UDP-N-acetyl-alpha-D-muramate + L-alanine + ATP = UDP-N-acetyl-alpha-D-muramoyl-L-alanine + ADP + phosphate + H(+) [RHEA:23372]
Member: UDP-N-acetylmuramoyl-L-alanyl-D-glutamate--2,6-diaminopimelate ligase (EC 6.3.2.13). Genes: murE (FLB_27020, A0A199XMS2), murE (SAMN05444143_11449, A0A1I4ZA37)
  UDP-N-acetyl-alpha-D-muramoyl-L-alanyl-D-glutamate + meso-2,6-diaminopimelate + ATP = UDP-N-acetyl-alpha-D-muramoyl-L-alanyl-gamma-D-glutamyl-meso-2,6-diaminopimelate + ADP + phosphate + H(+) [RHEA:23676]
Member: peptidoglycan glycosyltransferase (EC 2.4.99.28). Genes: mtgA_1 (FLB_19230, A0A199XQX1), mtgA (SAMN05444143_101416, A0A1I4RM87)
  [GlcNAc-(1->4)-Mur2Ac(oyl-L-Ala-gamma-D-Glu-L-Lys-D-Ala-D-Ala)](n)-di-trans,octa-cis-undecaprenyl diphosphate + beta-D-GlcNAc-(1->4)-Mur2Ac(oyl-L-Ala-gamma-D-Glu-L-Lys-D-Ala-D-Ala)-di-trans,octa-cis-undecaprenyl diphosphate = [GlcNAc-(1->4)-Mur2Ac(oyl-L-Ala-gamma-D-Glu-L-Lys-D-Ala-D-Ala)](n+1)-di-trans,octa-cis-undecaprenyl diphosphate + di-trans,octa-cis-undecaprenyl diphosphate + H(+) [RHEA:23708]
Member: UDP-N-acetylmuramoyl-tripeptide--D-alanyl-D-alanine ligase (EC 6.3.2.10). Genes: murF (FLB_25290, A0A199XNH0), murF (SAMN05444143_11456, A0A1I4ZAQ8)
  D-alanyl-D-alanine + UDP-N-acetyl-alpha-D-muramoyl-L-alanyl-gamma-D-glutamyl-meso-2,6-diaminopimelate + ATP = UDP-N-acetyl-alpha-D-muramoyl-L-alanyl-gamma-D-glutamyl-meso-2,6-diaminopimeloyl-D-alanyl-D-alanine + ADP + phosphate + H(+) [RHEA:28374]
Member: phospho-N-acetylmuramoyl-pentapeptide-transferase (EC 2.7.8.13). Genes: mraY (FLB_27030, A0A199XNV6), mraY (SAMN05444143_11448, A0A1I4ZAD2)
  UDP-N-acetyl-alpha-D-muramoyl-L-alanyl-gamma-D-glutamyl-meso-2,6-diaminopimeloyl-D-alanyl-D-alanine + di-trans,octa-cis-undecaprenyl phosphate = di-trans,octa-cis-undecaprenyl diphospho-N-acetyl-alpha-D-muramoyl-L-alanyl-D-glutamyl-meso-2,6-diaminopimeloyl-D-alanyl-D-alanine + UMP [RHEA:28386]
Member: undecaprenyldiphospho-muramoylpentapeptide beta-N-acetylglucosaminyltransferase (EC 2.4.1.227). Genes: murG_2 (FLB_27060, A0A199XNN8), murG (SAMN05444143_11445, A0A1I4ZA27)
  di-trans,octa-cis-undecaprenyl diphospho-N-acetyl-alpha-D-muramoyl-L-alanyl-D-glutamyl-meso-2,6-diaminopimeloyl-D-alanyl-D-alanine + UDP-N-acetyl-alpha-D-glucosamine = di-trans,octa-cis-undecaprenyl diphospho-[N-acetyl-alpha-D-glucosaminyl-(1->4)]-N-acetyl-alpha-D-muramoyl-L-alanyl-D-glutamyl-meso-2,6-diaminopimeloyl-D-alanyl-D-alanine + UDP + H(+) [RHEA:31227]
Other members. Genes: SAMN05444143_107128 (A0A1I4WUE4)

Pathway: peptidoglycan biosynthesis (cell wall biogenesis) in Flavobacterium succinicans.
